MapMan bin: Cellular respiration > tricarboxylic acid cycle > succinate dehydrogenase complex > assembly > assembly factor (SDHAF4)
Species: Pisum sativum
Database: MapMan bin assignment (PLAZA 5.0)
Identifier: 2.3.6.2.2
Parent bin: Cellular respiration > tricarboxylic acid cycle > succinate dehydrogenase complex > assembly

Genes assigned to this bin (1):
- Psat0s2030g0040
